A KEGG organism pathway
Organism: Salmonella sp. SSDFZ69 (Prokaryotes > Bacteria > Enterobacteria > Salmonella)
Projected from a reference pathway through KEGG orthologs, so not all of it need apply to this organism.

Reactions
* Palmitoyl-CoA => Hexadecanoic acid. Palmitoyl-CoA + H2O <=> CoA + Hexadecanoic acid (R01274, EC 3.1.2.2, 3.1.2.20, 3.1.2.-). Catalysed by acyl-CoA thioesterase I: EOS98_16565; acyl-CoA thioesterase II: EOS98_16780; acyl-CoA thioesterase: yciA (EOS98_10570).

The pathway described above: Biosynthesis of unsaturated fatty acids - Salmonella sp. SSDFZ69
KEGG pathway salz01040
Class: Metabolism > Lipid metabolism
